Pathway: Efferocytosis - Raphanus sativus (radish)
KEGG pathway rsz04148
Organism: Raphanus sativus (radish) (Eukaryotes > Plants > Eudicots > Mustard family)
Projected from a reference pathway through KEGG orthologs, so not all of it need apply to this organism.
Class: Cellular Processes > Transport and catabolism

## Interactions and regulation (reference wiring, genes placed by orthology)
* Key: -> activation, -| inhibition, => induced expression, =| repressed expression, --- binding, -+- dissociation, ..> indirect effect, -/- lost interaction, ... state change.
* 108812569 [DRS2] group (108812569 [DRS2], 108815876 [DRS2], 108846739 [DRS2], 108862171 [DRS2]) --- 108862801 [TMEM30]
* 108812569 [DRS2] group ... Phosphatidylserine
* 108825599 [MAP2K1]/108845509 [MAP2K1]/130504554 [MAP2K1] phosphorylates 108861395 [ERK]
* 108861395 [ERK] => 108812273 [ATP2A]/108861976 [ATP2A] (indirect effect)
* 108823126 [RAB5A] group (108823126 [RAB5A], 108827048 [RAB5A], 108849014 [RAB5A], 108862342 [RAB5A], 108844855 [RAB5C]) --- 108812727 [VPS3] group (108812727 [VPS3], 108827617 [VPS8], 108862628 [VPS11], 108847628 [VPS16], 108809653 [VPS18], 108822619 [VPS18], 130505652 [VPS18], 130510610 [VPS18], 108823614 [VPS33A])
* S-Adenosyl-L-methionine -> 108827717 [DNMT3]/108827718 [DNMT3]
* 108827717 [DNMT3]/108827718 [DNMT3] -| 108856967 [DUSP2S]/108857181 [DUSP2S] (indirect effect)
* 108856967 [DUSP2S]/108857181 [DUSP2S] -| 108861395 [ERK]
* 108806624 [PQLC2] ... L-Arginine
* 108862628 [VPS11] group (108862628 [VPS11], 108847628 [VPS16], 108809653 [VPS18], 108822619 [VPS18], 130505652 [VPS18], 130510610 [VPS18], 108823614 [VPS33A], 108854547 [VPS39], 130506643 [VPS39], 108808747 [VPS41], 130509359 [VPS41]) --- 108806500 [RAB7A] group (108806500 [RAB7A], 108809307 [RAB7A], 108813092 [RAB7A], 108818767 [RAB7A], 108818804 [RAB7A], 108819369 [RAB7A], 108830775 [RAB7A], 108836253 [RAB7A], 108844728 [RAB7A], 108852132 [RAB7A], 108858895 [RAB7A], 108861701 [RAB7A], 108863097 [RAB7A], 130495103 [RAB7A], 130496094 [RAB7A], 130506604 [RAB7A])

## Genes
* 108817305: cytochrome b-c1 complex subunit Rieske-2, mitochondrial [K00411; EC 7.1.1.8]
* 108817381: cytochrome b-c1 complex subunit Rieske-2, mitochondrial-like [K00411; EC 7.1.1.8]
* 108842383: cytochrome b-c1 complex subunit Rieske-2, mitochondrial [K00411; EC 7.1.1.8]
* 108842384: cytochrome b-c1 complex subunit Rieske-2, mitochondrial [K00411; EC 7.1.1.8]
* 108844586: cytochrome b-c1 complex subunit Rieske-2, mitochondrial-like [K00411; EC 7.1.1.8]
* 108815148: triacylglycerol lipase 2 [K01052; EC 3.1.1.13]
* 108838326: triacylglycerol lipase 1 [K01052; EC 3.1.1.13]
* 108844398: arginase 1, mitochondrial [K01476; EC 3.5.3.1]
* 130501838: arginase 1, mitochondrial [K01476; EC 3.5.3.1]
* 108825599: mitogen-activated protein kinase kinase 6 [K04368; EC 2.7.12.2]
* 108845509: mitogen-activated protein kinase kinase 6 [K04368; EC 2.7.12.2]
* 130504554: mitogen-activated protein kinase kinase 6-like [K04368; EC 2.7.12.2]
* 108861395: mitogen-activated protein kinase 13 [K04371; EC 2.7.11.24]
* 108806762: rac-like GTP-binding protein ARAC3 isoform X2 [K04392]
* 108809071: rac-like GTP-binding protein ARAC9 [K04392]
* 108809101: rac-like GTP-binding protein ARAC2 isoform X1 [K04392]
* 108812080: rac-like GTP-binding protein RHO1 [K04392]
* 108814870: rac-like GTP-binding protein ARAC5 [K04392]
* 108817028: rac-like GTP-binding protein ARAC5 [K04392]
* 108820394: rac-like GTP-binding protein ARAC3 [K04392]
* 108822213: rac-like GTP-binding protein ARAC4 isoform X1 [K04392]
* 108826155: rac-like GTP-binding protein ARAC10 [K04392]
* 108832240: rac-like GTP-binding protein ARAC5 isoform X1 [K04392]
* 108832309: rac-like GTP-binding protein ARAC4 [K04392]
* 108836278: rac-like GTP-binding protein ARAC3 [K04392]
* 108837718: rac-like GTP-binding protein ARAC10 [K04392]
* 108838567: rac-like GTP-binding protein ARAC1 [K04392]
* 108839944: rac-like GTP-binding protein RHO1 [K04392]
* 108841910: rac-like GTP-binding protein ARAC7 [K04392]
* 108842266: rac-like GTP-binding protein ARAC6 isoform X2 [K04392]
* 108842738: rac-like GTP-binding protein ARAC5 [K04392]
* 108849833: rac-like GTP-binding protein ARAC11 [K04392]
* 108852049: rac-like GTP-binding protein ARAC1 isoform X2 [K04392]
* 108853985: rac-like GTP-binding protein ARAC1 isoform X2 [K04392]
* 108859288: rac-like GTP-binding protein ARAC3 [K04392]
* 108859301: LOW QUALITY PROTEIN: rac-like GTP-binding protein ARAC10 [K04392]
* 108859307: rac-like GTP-binding protein ARAC10 [K04392]
* 108859567: rac-like GTP-binding protein ARAC3 isoform X1 [K04392]
* 108862369: rac-like GTP-binding protein ARAC1 [K04392]
* 130494303: rac-like GTP-binding protein ARAC6 [K04392]
* 130500407: rac-like GTP-binding protein ARAC10 [K04392]
* 130508099: rac-like GTP-binding protein ARAC7 [K04392]
* 108856967: protein-tyrosine-phosphatase IBR5 [K04459; EC 3.1.3.16, 3.1.3.48]
* 108857181: protein-tyrosine-phosphatase IBR5 [K04459; EC 3.1.3.16, 3.1.3.48]
* 108822328: sphingosine kinase 2 [K04718; EC 2.7.1.91]
* 108852951: sphingosine kinase 1-like isoform X1 [K04718; EC 2.7.1.91]
* 108852952: sphingosine kinase 1 isoform X1 [K04718; EC 2.7.1.91]
* 130506928: sphingosine kinase 1-like isoform X1 [K04718; EC 2.7.1.91]
* 130511080: sphingosine kinase 1-like [K04718; EC 2.7.1.91]
* 108812273: calcium-transporting ATPase 3, endoplasmic reticulum-type isoform X1 [K05853; EC 7.2.2.10]
* 108861976: calcium-transporting ATPase 3, endoplasmic reticulum-type [K05853; EC 7.2.2.10]
* 108823126: ras-related protein RABF2b [K07887]
* 108827048: ras-related protein RABF2a [K07887]
* 108849014: ras-related protein RABF2a isoform X1 [K07887]
* 108862342: ras-related protein RABF1 [K07887]
* 108844855: uncharacterized protein LOC108844855 [K07889]
* 108806500: ras-related protein RABG3f [K07897; EC 3.6.5.2]
* 108809307: ras-related protein RABG2-like [K07897; EC 3.6.5.2]
* 108813092: ras-related protein RABG3d [K07897; EC 3.6.5.2]
* 108818767: ras-related protein RABG3d [K07897; EC 3.6.5.2]
* 108818804: ras-related protein RABG3e [K07897; EC 3.6.5.2]
* 108819369: ras-related protein RABG3a [K07897; EC 3.6.5.2]
* 108830775: ras-related protein RABG3e [K07897; EC 3.6.5.2]
* 108836253: ras-related protein RABG3b [K07897; EC 3.6.5.2]
* 108844728: LOW QUALITY PROTEIN: ras-related protein RABG3a [K07897; EC 3.6.5.2]
* 108852132: ras-related protein RABG2 [K07897; EC 3.6.5.2]
* 108858895: GTP-binding protein YPTC5-like [K07897; EC 3.6.5.2]
* 108861701: ras-related protein RABG3f [K07897; EC 3.6.5.2]
* 108863097: ras-related protein RABG3f [K07897; EC 3.6.5.2]
* 130495103: ras-related protein RABG3f-like [K07897; EC 3.6.5.2]
* 130496094: ras-related protein RABG3f isoform X1 [K07897; EC 3.6.5.2]
* 130506604: ras-related protein RABG3b [K07897; EC 3.6.5.2]
* 108806891: calreticulin-2 [K08057]
* 108818736: calreticulin-3 [K08057]
* 108820521: calreticulin-2 [K08057]
* 108820522: calreticulin-2 [K08057]
* 108828147: calreticulin-1 isoform X1 [K08057]
* 108861991: calreticulin-3 [K08057]
* 130509050: calreticulin-2 [K08057]
* 108812569: phospholipid-transporting ATPase 3 [K14802; EC 7.6.2.1]
* 108815876: phospholipid-transporting ATPase 1 [K14802; EC 7.6.2.1]
* 108846739: phospholipid-transporting ATPase 1 [K14802; EC 7.6.2.1]
* 108862171: phospholipid-transporting ATPase 3 [K14802; EC 7.6.2.1]
* 108827717: PWWP domain-containing protein 1 [K17398; EC 2.1.1.37]
* 108827718: PWWP domain-containing protein 1 [K17398; EC 2.1.1.37]
* 108812727: vacuolar sorting protein 3 [K20177]
* 108827617: uncharacterized protein LOC108827617 [K20178]
* 108862628: vacuolar protein-sorting-associated protein 11 homolog [K20179]
* 108847628: protein VACUOLELESS1 [K20180]
* 108809653: vacuolar sorting protein 18 [K20181]
* 108822619: vacuolar sorting protein 18 [K20181]
* 130505652: vacuolar sorting protein 18-like [K20181]
* 130510610: vacuolar sorting protein 18 [K20181]
* 108823614: vacuolar protein-sorting-associated protein 33 homolog [K20182]
* 108854547: vacuolar sorting protein 39 [K20183]
* 130506643: vacuolar sorting protein 39-like [K20183]
* 108808747: vacuolar protein sorting-associated protein 41 homolog [K20184]
* 130509359: vacuolar protein sorting-associated protein 41 homolog [K20184]
* 108806624: uncharacterized protein LOC108806624 [K23678]
* 108862801: ALA-interacting subunit 1 [K26935]
